Sulfate assimilation in Wallemia hederae

Class: Sulfur metabolism. Proteins placed by automatic annotation (unreviewed entries).

Member: sulfate adenylyltransferase (EC 2.7.7.4); adenylyl-sulfate kinase (EC 2.7.1.25). Genes: MET3 (E3P99_01202, A0A4T0FTU4)
  sulfate + ATP + H(+) = adenosine 5'-phosphosulfate + diphosphate [RHEA:18133]
  adenosine 5'-phosphosulfate + ATP = 3'-phosphoadenylyl sulfate + ADP + H(+) [RHEA:24152]
